Riboflavin biosynthesis in Streptomyces albireticuli

Class: Cofactor biosynthesis. Proteins placed by automatic annotation (unreviewed entries).

Sub-pathway: 2-hydroxy-3-oxobutyl phosphate from D-ribulose 5-phosphate
Step 1 of 1: 3,4-dihydroxy-2-butanone-4-phosphate synthase (EC 4.1.99.12); GTP cyclohydrolase II (EC 3.5.4.25). Genes: ribBA (CK936_11055, A0A2A2DBG3)
  D-ribulose 5-phosphate = (2S)-2-hydroxy-3-oxobutyl phosphate + formate + H(+) [RHEA:18457]
  GTP + 4 H2O = 2,5-diamino-6-hydroxy-4-(5-phosphoribosylamino)-pyrimidine + formate + 2 phosphate + 3 H(+) [RHEA:23704]

Sub-pathway: 5-amino-6-(D-ribitylamino)uracil from GTP
Step 1 of 4: GTP cyclohydrolase II (EC 3.5.4.25). Genes: CK936_35485 (A0A2A2CVU1)
  GTP + 4 H2O = 2,5-diamino-6-hydroxy-4-(5-phosphoribosylamino)-pyrimidine + formate + 2 phosphate + 3 H(+) [RHEA:23704]
Step 2 of 4: diaminohydroxyphosphoribosylaminopyrimidine deaminase (EC 3.5.4.26); 5-amino-6-(5-phosphoribosylamino)uracil reductase (EC 1.1.1.193). Genes: ribD (CK936_11070, A0A2A2DBX6)
  2,5-diamino-6-hydroxy-4-(5-phosphoribosylamino)-pyrimidine + H2O + H(+) = 5-amino-6-(5-phospho-D-ribosylamino)uracil + NH4(+) [RHEA:21868]
  5-amino-6-(5-phospho-D-ribitylamino)uracil + NADP(+) = 5-amino-6-(5-phospho-D-ribosylamino)uracil + NADPH + H(+) [RHEA:17845]

Sub-pathway: riboflavin from 2-hydroxy-3-oxobutyl phosphate and 5-amino-6-(D-ribitylamino)uracil
Step 1 of 2: 6,7-dimethyl-8-ribityllumazine synthase (EC 2.5.1.78). Genes: ribH (CK936_11050, A0A2A2DBT1)
  (2S)-2-hydroxy-3-oxobutyl phosphate + 5-amino-6-(D-ribitylamino)uracil = 6,7-dimethyl-8-(1-D-ribityl)lumazine + phosphate + 2 H2O + H(+) [RHEA:26152]
